Arginine biosynthesis - Costertonia aggregata
KEGG pathway cagg00220
Organism: Costertonia aggregata (Prokaryotes > Bacteria > Bacteroidota > Costertonia)
The steps and any description are KEGG's general ones. This genome's genes are matched to them by orthology.
Class: Metabolism > Amino acid metabolism

## Arginine biosynthesis, glutamate => acetylcitrulline => arginine (module M00845, partly present)
1) L-Glutamate => N-Acetyl-L-glutamate. Reaction R00259. No gene is listed for this step.
2) N-Acetyl-L-glutamate => N-Acetyl-L-glutamate 5-phosphate. ATP + N-Acetyl-L-glutamate <=> ADP + N-Acetyl-L-glutamate 5-phosphate (R02649, EC 2.7.2.8). Catalysed by acetylglutamate kinase: argB (HYG79_10515).
3) N-Acetyl-L-glutamate 5-phosphate => N-Acetyl-L-glutamate 5-semialdehyde. N-Acetyl-L-glutamate 5-semialdehyde + Orthophosphate + NADP+ <=> N-Acetyl-L-glutamate 5-phosphate + NADPH + H+ (R03443, EC 1.2.1.38). Catalysed by N-acetyl-gamma-glutamyl-phosphate reductase: HYG79_10535.
4) N-Acetyl-L-glutamate 5-semialdehyde => N-Acetylornithine. N-Acetylornithine + 2-Oxoglutarate <=> N-Acetyl-L-glutamate 5-semialdehyde + L-Glutamate (R02283, EC 2.6.1.11). Catalysed by acetylornithine/N-succinyldiaminopimelate aminotransferase: HYG79_01725, HYG79_10525.
5) N-Acetylornithine + Carbamoyl phosphate => N-Acetyl-L-citrulline. Reaction R07245. No gene is listed for this step.
6) N-Acetyl-L-citrulline => L-Citrulline. N-Acetyl-L-citrulline + H2O <=> Acetate + L-Citrulline (R09107, EC 3.5.1.16). Catalysed by acetylornithine deacetylase: HYG79_10510.
7) L-Citrulline + L-Aspartate => N-(L-Arginino)succinate. ATP + L-Citrulline + L-Aspartate <=> AMP + Diphosphate + N-(L-Arginino)succinate (R01954, EC 6.3.4.5). Catalysed by argininosuccinate synthase: argG (HYG79_10540).
8) N-(L-Arginino)succinate => L-Arginine + Fumarate. N-(L-Arginino)succinate <=> Fumarate + L-Arginine (R01086, EC 4.3.2.1). Catalysed by argininosuccinate lyase: argH (HYG79_10505).

## Ornithine-ammonia cycle (module M00978, partly present)
1) Ammonia => L-Glutamine. ATP + L-Glutamate + Ammonia <=> ADP + Orthophosphate + L-Glutamine (R00253, EC 6.3.1.2). Catalysed by glutamine synthetase: HYG79_13030, HYG79_13035.
2) L-Glutamine => Carbamoyl phosphate. 2 ATP + L-Glutamine + HCO3- + H2O <=> 2 ADP + Orthophosphate + L-Glutamate + Carbamoyl phosphate (R00575, EC 6.3.5.5). Catalysed by carbamoyl-phosphate synthase large subunit: carB (HYG79_00725); carbamoyl-phosphate synthase small subunit: carA (HYG79_12385).
3) Carbamoyl phosphate => L-Citrulline. Reaction R01398. No gene is listed for this step.
4) L-Citrulline => N-(L-Arginino)succinate. Reaction R01954 (argG), as in step 7 of module M00845.
5) N-(L-Arginino)succinate => L-Arginine. Reaction R01086 (argH), as in step 8 of module M00845.
6) L-Arginine => CO2 + Ammonia. Reaction R13308. No gene is listed for this step.

## Further reactions
* N-Acetylornithine => L-Ornithine. N-Acetylornithine + H2O <=> Acetate + L-Ornithine (R00669, EC 3.5.1.16). Catalysed by acetylornithine deacetylase: HYG79_10510.
* L-Glutamate <=> Ammonia. L-Glutamate + NADP+ + H2O <=> 2-Oxoglutarate + Ammonia + NADPH + H+ (R00248, EC 1.4.1.4). Catalysed by glutamate dehydrogenase (NADP+): gdhA (HYG79_09385).
* L-Glutamine => Ammonia. L-Glutamine + H2O <=> L-Glutamate + Ammonia (R00256, EC 6.3.5.5). Catalysed by carbamoyl-phosphate synthase large subunit: carB; carbamoyl-phosphate synthase small subunit: carA.
* 2-Oxoglutarate => L-Glutamate. L-Aspartate + 2-Oxoglutarate <=> Oxaloacetate + L-Glutamate (R00355, EC 2.6.1.1). Catalysed by aspartate aminotransferase: HYG79_02680, HYG79_02975.
